Organism: Punica granatum
Source: MapMan bin assignment (PLAZA 5.0)

Small (9):
PGR004G1745, PGR004G2442, PGR044G1791, PGR083G0154, PGR102G1007, PGR119G1692, PGR142G1128, PGR142G2151, PGR142G4154

Protein (6):
PGR031G0750, PGR102G1445, PGR004G0227, PGR088G0001, PGR044G0980, PGR119G2067

RopGEF guanine nucleotide exchange factor activities (14):
PGR004G2816, PGR031G0253, PGR031G2102, PGR031G2875, PGR042G1971, PGR042G2540, PGR042G2778, PGR044G0024, PGR102G1340, PGR102G2717, PGR102G2950, PGR142G0782, PGR142G3117, PGR142G3748

Guanine nucleotide dissociation inhibitor (4):
PGR004G1700, PGR042G1435, PGR042G3022, PGR142G3795

Effector activities (17):
PGR044G1192, PGR142G3542, PGR031G1077, PGR044G0402, PGR031G2950, PGR004G0536, PGR031G2141, PGR004G1689, PGR031G3042, PGR142G3858, PGR031G0294, PGR119G1552, PGR031G3166, PGR042G1077, PGR102G2478, PGR083G1221, PGR042G3939

Interactive protein kinase (5):
PGR004G2809, PGR102G2527, PGR142G2884, PGR031G0808, PGR119G1790

MapMan bin: Multi-process regulation > Rop-GTPase regulatory system
Identifier: 27.4
Parent bin: Multi-process regulation
Child terms with annotated genes: Multi-process regulation > Rop-GTPase regulatory system > small GTPase (ROP) (9); Multi-process regulation > Rop-GTPase regulatory system > ROP-activating protein (RopGAP) (6); Multi-process regulation > Rop-GTPase regulatory system > RopGEF guanine nucleotide exchange factor activities (14); Multi-process regulation > Rop-GTPase regulatory system > guanine nucleotide dissociation inhibitor (RopGDI) (4); Multi-process regulation > Rop-GTPase regulatory system > ROP GTPase effector activities (17); Multi-process regulation > Rop-GTPase regulatory system > GTPase interactive protein kinase (RBK/RRK) (5)
